Organism: Elaeis guineensis
Source: MapMan bin assignment (PLAZA 5.0)

Genes assigned to this bin (1):
- p5.00_sc00083_p0038

MapMan bin: Protein modification > cysteine disulfide formation > chloroplast > protein disulfide isomerase (LQY1)
Identifier: 18.12.2.2
Parent bin: Protein modification > cysteine disulfide formation > chloroplast
